# Photosynthesis > calvin cycle > ribulose-1,5-bisphosphat carboxylase/oxygenase (RuBisCo) activity > RuBisCo assembly > CPN60 chaperonin heterodimer

Organism: Arabidopsis thaliana
Source: MapMan bin assignment (MapMan store resource 532)

Photosynthesis > calvin cycle > ribulose-1,5-bisphosphat carboxylase/oxygenase (RuBisCo) activity > RuBisCo assembly > CPN60 chaperonin heterodimer > subunit alpha (2):
- CPN60A (chaperonin-60alpha)
- Cpn60alpha2 (TCP-1/cpn60 chaperonin family protein)

Photosynthesis > calvin cycle > ribulose-1,5-bisphosphat carboxylase/oxygenase (RuBisCo) activity > RuBisCo assembly > CPN60 chaperonin heterodimer > subunit beta (4):
Cpn60beta3, CPN60B, Cpn60beta4, Cpn60beta2

Identifier: 1.2.1.2.1
Parent bin: Photosynthesis > calvin cycle > ribulose-1,5-bisphosphat carboxylase/oxygenase (RuBisCo) activity > RuBisCo assembly
Child terms with annotated genes: Photosynthesis > calvin cycle > ribulose-1,5-bisphosphat carboxylase/oxygenase (RuBisCo) activity > RuBisCo assembly > CPN60 chaperonin heterodimer > subunit alpha (2); Photosynthesis > calvin cycle > ribulose-1,5-bisphosphat carboxylase/oxygenase (RuBisCo) activity > RuBisCo assembly > CPN60 chaperonin heterodimer > subunit beta (4)
